Organism: Thermosynechococcus sichuanensis E542. Proteins placed by automatic annotation (unreviewed entries).

Other members. Genes: shc (D3A95_07990, A0A7D6ETX8)

Pathway: hopanoid biosynthesis (secondary metabolite biosynthesis) in Thermosynechococcus sichuanensis E542.
